MapMan bin: Protein homeostasis > protein quality control > Hsp90 chaperone system
Species: Cenchrus purpureus
Database: MapMan bin assignment (PLAZA 5.0)
Identifier: 19.1.6
Parent bin: Protein homeostasis > protein quality control
Child terms with annotated genes: Protein homeostasis > protein quality control > Hsp90 chaperone system > chaperone (Hsp90) (25); Protein homeostasis > protein quality control > Hsp90 chaperone system > Hsp90-co-chaperone (P23) (9); Protein homeostasis > protein quality control > Hsp90 chaperone system > Hsp90-co-chaperone (SGT1) (4)

Protein homeostasis > protein quality control > Hsp90 chaperone system > chaperone (Hsp90) (25):
- GWHGAORA029893
- GWHGAORA028822
- GWHGAORA051932
- GWHGAORA007157
- GWHGAORA039353
- GWHGAORA036759
- GWHGAORA014055
- GWHGAORA047957
- GWHGAORA004540
- GWHGAORA036800
- GWHGAORA035235
- GWHGAORA007158
- GWHGAORA048621
- GWHGAORA011795
- GWHGAORA026928
- GWHGAORA057729
- GWHGAORA007168
- GWHGAORA011801
- GWHGAORA018696
- GWHGAORA014015
- GWHGAORA007810
- GWHGAORA036846
- GWHGAORA047955
- GWHGAORA039392
- GWHGAORA011878

Protein homeostasis > protein quality control > Hsp90 chaperone system > Hsp90-co-chaperone (P23) (9):
GWHGAORA002400, GWHGAORA019032, GWHGAORA027722, GWHGAORA027724, GWHGAORA051548, GWHGAORA051581, GWHGAORA056156, GWHGAORA056159, GWHGAORA062797

Protein homeostasis > protein quality control > Hsp90 chaperone system > Hsp90-co-chaperone (SGT1) (4):
GWHGAORA032355, GWHGAORA033445, GWHGAORA041399, GWHGAORA044001
